L-serine biosynthesis in Qiania dongpingensis

Class: Amino-acid biosynthesis. Proteins placed by automatic annotation (unreviewed entries).

Sub-pathway: L-serine from 3-phospho-D-glycerate
Step 1 of 3: phosphoglycerate dehydrogenase (EC 1.1.1.95); 2-oxoglutarate reductase (EC 1.1.1.399). Genes: H9Q78_07300 (A0A7G9G0H2)
  (2R)-3-phosphoglycerate + NAD(+) = 3-phosphooxypyruvate + NADH + H(+) [RHEA:12641]
  (R)-2-hydroxyglutarate + NAD(+) = 2-oxoglutarate + NADH + H(+) [RHEA:49612]
Step 2 of 3: phosphoserine transaminase (EC 2.6.1.52). Genes: serC (H9Q78_07305, A0A7G9G0H3)
  O-phospho-L-serine + 2-oxoglutarate = 3-phosphooxypyruvate + L-glutamate [RHEA:14329]
  4-(phosphooxy)-L-threonine + 2-oxoglutarate = (R)-3-hydroxy-2-oxo-4-phosphooxybutanoate + L-glutamate [RHEA:16573]
